# 8 > 1 > 5 > 3

Organism: Solanum tuberosum
Source: MapMan bin assignment (Mercator4 v7, UniTato)

Genes assigned to this bin (2):
- Soltu.DM.04G019820
- Soltu.DM.04G026280

Identifier: 8.1.5.3
Parent bin: 8 > 1 > 5
